Organism: Brassica napus
Source: MapMan bin assignment (PLAZA 5.0)

Genes assigned to this bin (1):
- BNapus_Darmor_BZH_scaffold_146p00070

MapMan bin: Protein modification > glycosylation > N-linked glycosylation > complex N-glycan maturation > N-acetylglucosamine transferase (GnT-I)
Identifier: 18.1.1.6.5
Parent bin: Protein modification > glycosylation > N-linked glycosylation > complex N-glycan maturation
